Pathway: alpha-Linolenic acid metabolism - Phycodurus eques (leafy seadragon)
KEGG pathway pee00592
Organism: Phycodurus eques (leafy seadragon) (Eukaryotes > Animals > Fishes > other Teleostei)
The steps and any description are KEGG's general ones. This genome's genes are matched to them by orthology.
Class: Metabolism > Lipid metabolism

## Reactions
* OPC8-CoA => trans-2-Enoyl-OPC8-CoA. OPC8-CoA + FAD <=> trans-2-Enoyl-OPC8-CoA + FADH2 (R07888, EC 1.3.3.6). Catalysed by acyl-CoA oxidase: 133398007, acox1 (133403649).
* 3-Oxo-OPC8-CoA => OPC6-CoA. OPC6-CoA + Acetyl-CoA <=> CoA + 3-Oxo-OPC8-CoA (R07891, EC 2.3.1.16). Catalysed by acetyl-CoA acyltransferase 1: acaa1 (133403852).
* OPC6-CoA => trans-2-Enoyl-OPC6-CoA. OPC6-CoA + FAD <=> trans-2-Enoyl-OPC6-CoA + FADH2 (R07892, EC 1.3.3.6). Catalysed by acyl-CoA oxidase: 133398007, acox1.
* 3-Oxo-OPC6-CoA => OPC4-CoA. OPC4-CoA + Acetyl-CoA <=> CoA + 3-Oxo-OPC6-CoA (R07895, EC 2.3.1.16). Catalysed by acetyl-CoA acyltransferase 1: acaa1.
* OPC4-CoA => trans-2-Enoyl-OPC4-CoA. OPC4-CoA + FAD <=> trans-2-Enoyl-OPC4-CoA + FADH2 (R07896, EC 1.3.3.6). Catalysed by acyl-CoA oxidase: 133398007, acox1.
* 3-Oxo-OPC4-CoA => (+)-7-Isojasmonic acid CoA. (+)-7-Isojasmonic acid CoA + Acetyl-CoA <=> CoA + 3-Oxo-OPC4-CoA (R07899, EC 2.3.1.16). Catalysed by acetyl-CoA acyltransferase 1: acaa1.
* (9Z,12Z,15Z)-Octadecatrienoic acid => Stearidonic acid. (9Z,12Z,15Z)-Octadecatrienoic acid + Reduced acceptor + Oxygen <=> Stearidonic acid + Acceptor + 2 H2O (R07861, EC 1.14.19.-). Catalysed by acyl-CoA 6-desaturase (Delta-6 desaturase): fads2 (133402376).
* Phosphatidylcholine => (9Z,12Z,15Z)-Octadecatrienoic acid. Phosphatidylcholine + H2O <=> 1-Acyl-sn-glycero-3-phosphocholine + (9Z,12Z,15Z)-Octadecatrienoic acid (R07859, EC 3.1.1.4). Catalysed by secretory phospholipase A2: pla2g1b (133399501), 133403664, pla2g12a (133404464), proca1 (133405091), pla2g12b (133409793), 133413892, pla2g10 (133415006); phospholipase B1, membrane-associated: plb1 (133412425), 133417378; cytosolic phospholipase A2: 133406764, 133410117, pla2g4f.1 (133410200); calcium-independent phospholipase A2: pla2g6 (133404550); HRAS-like suppressor 3: plaat1l (133404086), 133407676.
* Phosphatidylcholine => (9Z,12Z,15Z)-Octadecatrienoic acid. Phosphatidylcholine + H2O <=> 2-Acyl-sn-glycero-3-phosphocholine + (9Z,12Z,15Z)-Octadecatrienoic acid (R07860, EC 3.1.1.32). Catalysed by HRAS-like suppressor 3: plaat1l, 133407676.
